A KEGG organism pathway
Organism: Xanthomonas cannabis DAR41331
Projected from a reference pathway through KEGG orthologs, so not all of it need apply to this organism.
Only part of this genome's gene assignments is listed here.

Reactions:
2-Oxo-2,3-dihydrofuran-5-acetate => 3-Oxoadipate. 2-Oxo-2,3-dihydrofuran-5-acetate + H2O <=> 3-Oxoadipate (R02991, EC 3.1.1.24). Catalysed by 3-oxoadipate enol-lactonase: pcaD (RZV17_01940).
3-Oxoadipyl-CoA => Succinyl-CoA + Acetyl-CoA. Succinyl-CoA + Acetyl-CoA <=> CoA + 3-Oxoadipyl-CoA (R00829, EC 2.3.1.16, 2.3.1.174). Catalysed by acetyl-CoA acyltransferase: RZV17_10120; 3-oxoadipyl-CoA thiolase: pcaF (RZV17_01920).
3,4-Dihydroxybenzoate => 3-Carboxy-cis,cis-muconate. 3,4-Dihydroxybenzoate + Oxygen <=> 3-Carboxy-cis,cis-muconate (R01631, EC 1.13.11.3). Catalysed by protocatechuate 3,4-dioxygenase, beta subunit: pcaH (RZV17_01925).
2-Carboxy-2,5-dihydro-5-oxofuran-2-acetate <=> 2-Oxo-2,3-dihydrofuran-5-acetate. 2-Carboxy-2,5-dihydro-5-oxofuran-2-acetate <=> 2-Oxo-2,3-dihydrofuran-5-acetate + CO2 (R03470, EC 4.1.1.44). Catalysed by 4-carboxymuconolactone decarboxylase: pcaC (RZV17_01945).
4-Hydroxybenzoate <=> 3,4-Dihydroxybenzoate. 4-Hydroxybenzoate + Oxygen + NADPH + H+ <=> 3,4-Dihydroxybenzoate + NADP+ + H2O (R01298, EC 1.14.13.2). Catalysed by p-hydroxybenzoate 3-monooxygenase: pobA (RZV17_01860).
3-Oxopimeloyl-CoA => Glutaryl-CoA. 3-Oxopimeloyl-CoA + CoA <=> Glutaryl-CoA + Acetyl-CoA (R05586, EC 2.3.1.16). Catalysed by acetyl-CoA acyltransferase: RZV17_10120.
Acetoacetyl-CoA => Acetyl-CoA. 2 Acetyl-CoA <=> CoA + Acetoacetyl-CoA (R00238, EC 2.3.1.16). Catalysed by acetyl-CoA acyltransferase: RZV17_10120.

Name of this pathway: Benzoate degradation - Xanthomonas cannabis DAR41331
KEGG pathway xcd00362
Class: Metabolism > Xenobiotics biodegradation and metabolism
